Subunit: DHX15
Organism: Homo sapiens

Predicted complexes listed under this subunit:
DHX15, EHD2 [hu.MAP]
DHX15, DHX9 [hu.MAP2]
DHX15, ZNF346 [hu.MAP3]
DHX15, EML2, UTP14A [hu.MAP2]
DHX15, PFN2, SLC30A9, ECSIT [Havugimana2012]
DHX15, MYBL1, TFDP1, LIN9, TTC19, LIN54 [Compleat, NetworkBlast]
GIPC1, DHX15, EML2, SERPINE1, HMGB2, ERH, APIP, UTP14A, EGLN1 [hu.MAP2]